Protoporphyrin-IX biosynthesis in Sphingomonas parapaucimobilis NBRC 15100

Class: Porphyrin-containing compound metabolism. Proteins placed by automatic annotation (unreviewed entries).

Sub-pathway: 5-aminolevulinate from glycine
Step 1 of 1: 5-aminolevulinate synthase (EC 2.3.1.37). Genes: SP5_087_00600 (A0A0A1WBZ4)
  succinyl-CoA + glycine + H(+) = 5-aminolevulinate + CO2 + CoA [RHEA:12921]

Sub-pathway: coproporphyrinogen-III from 5-aminolevulinate
Step 1 of 4: porphobilinogen synthase (EC 4.2.1.24). Genes: hemB (SP5_004_00130, A0A0A1W201)
  2 5-aminolevulinate = porphobilinogen + 2 H2O + H(+) [RHEA:24064]
Step 2 of 4: hydroxymethylbilane synthase (EC 2.5.1.61). Genes: hemC (SP5_043_00780, A0A0A1W7B7)
  4 porphobilinogen + H2O = hydroxymethylbilane + 4 NH4(+) [RHEA:13185]
Step 4 of 4: uroporphyrinogen decarboxylase (EC 4.1.1.37). Genes: hemE (SP5_043_00380, A0A0A1W787)
  uroporphyrinogen III + 4 H(+) = coproporphyrinogen III + 4 CO2 [RHEA:19865]

Sub-pathway: protoporphyrinogen-IX from coproporphyrinogen-III (AdoMet route)
Step 1 of 1: coproporphyrinogen dehydrogenase (EC 1.3.98.3). Genes: hemN (SP5_065_00060, A0A0A1W7W2)
  coproporphyrinogen III + 2 S-adenosyl-L-methionine = protoporphyrinogen IX + 2 5'-deoxyadenosine + 2 L-methionine + 2 CO2 [RHEA:15425]

Sub-pathway: protoporphyrin-IX from protoporphyrinogen-IX
Step 1 of 1. Genes: SP5_043_00370 (A0A0A1W6D1)
  protoporphyrinogen IX + 3 A = protoporphyrin IX + 3 AH2 [RHEA:62000]
